Organism: Eucalyptus grandis
Source: MapMan bin assignment (MapMan 3, Phytozome 201)

Genes assigned to this bin (24):
- EUGRSUZ_L03396
- XM_030651752.1
- LOC104425290 (5-methyltetrahydropteroyltriglutamate--homocysteine methyltransferase)
- EUGRSUZ_J00373
- EUGRSUZ_L02766
- LOC104443139 (5-methyltetrahydropteroyltriglutamate--homocysteine methyltransferase)
- EUGRSUZ_L01249
- EUGRSUZ_G01749
- EUGRSUZ_J00370
- EUGRSUZ_L01250
- EUGRSUZ_K01517
- LOC104425286 (5-methyltetrahydropteroyltriglutamate--homocysteine methyltransferase)
- LOC104452450 (methionine S-methyltransferase)
- LOC104430705 (5-methyltetrahydropteroyltriglutamate--homocysteine methyltransferase)
- LOC104453397 (5'-methylthioadenosine nucleosidase)
- EUGRSUZ_L02116
- LOC104427393 (5-methyltetrahydropteroyltriglutamate--homocysteine methyltransferase)
- LOC104425289 (5-methyltetrahydropteroyltriglutamate--homocysteine methyltransferase)
- LOC104424635 (S-adenosylmethionine synthase 1)
- EUGRSUZ_L01251
- EUGRSUZ_J00380
- EUGRSUZ_K01508
- LOC104434517 (S-adenosylmethionine synthase 2)
- LOC104421390 (5-methyltetrahydropteroyltriglutamate--homocysteine methyltransferase)

Further genes annotated to more specific terms (18):
cystathionine, EUGRSUZ_L01041, EUGRSUZ_L01042, EUGRSUZ_L03668, LOC104415285, LOC104419372, LOC104433443, LOC104436162, LOC104444253, LOC104447938, LOC104449379, LOC104451183, LOC104451434, LOC104452577, LOC104453798, LOC104454585, methionine, o-succinylhomoserine

MapMan bin: amino acid metabolism > synthesis > aspartate family > methionine
Identifier: 13.1.3.4
Parent bin: amino acid metabolism > synthesis > aspartate family
Child terms with annotated genes: amino acid metabolism > synthesis > aspartate family > methionine > cystathionine gamma-synthase (1); amino acid metabolism > synthesis > aspartate family > methionine > cystathionine beta-lyase (1); amino acid metabolism > synthesis > aspartate family > methionine > homocysteine S-methyltransferase (12); amino acid metabolism > synthesis > aspartate family > methionine > methionine S-methyltransferase (1); amino acid metabolism > synthesis > aspartate family > methionine (1); amino acid metabolism > synthesis > aspartate family > methionine (1); amino acid metabolism > synthesis > aspartate family > methionine (1)
